Lipoprotein biosynthesis (signal peptide cleavage) in Jannaschia donghaensis

Class: Protein modification. Proteins placed by automatic annotation (unreviewed entries).

Other members. Genes: lspA (JDO7802_00354, A0A0M6YDB7)
